L-histidine degradation into L-glutamate in Pseudomonas laurylsulfatiphila

Class: Amino-acid degradation. Proteins placed by automatic annotation (unreviewed entries).

Sub-pathway: N-formimidoyl-L-glutamate from L-histidine
Step 1 of 3: histidine ammonia-lyase (EC 4.3.1.3). Genes: hutH (CD175_26555, A0A2S6FEC5)
  L-histidine = trans-urocanate + NH4(+) [RHEA:21232]
Step 2 of 3: urocanate hydratase (EC 4.2.1.49). Genes: hutU (CD175_26585, A0A2S6FEB0)
  4-imidazolone-5-propanoate = trans-urocanate + H2O [RHEA:13101]
Step 3 of 3: imidazolonepropionase (EC 3.5.2.7). Genes: hutI (CD175_26545, A0A2S6FE61)
  4-imidazolone-5-propanoate + H2O = N-formimidoyl-L-glutamate [RHEA:23660]
